Pathway: N-Glycan biosynthesis - Triplophysa dalaica
KEGG pathway tdw00510
Organism: Triplophysa dalaica (Eukaryotes > Animals > Fishes > Cypriniformes)
Genes are placed on KEGG's reference pathway by orthology. The organism may not use every step.
Class: Metabolism > Glycan biosynthesis and metabolism

N-glycan precursor biosynthesis (module M00055, complete in this genome)
1) Dolichyl phosphate => N-Acetyl-D-glucosaminyldiphosphodolichol. UDP-N-acetyl-alpha-D-glucosamine + Dolichyl phosphate <=> UMP + N-Acetyl-D-glucosaminyldiphosphodolichol (R05969, EC 2.7.8.15). Catalysed by UDP-N-acetylglucosamine--dolichyl-phosphate N-acetylglucosaminephosphotransferase: dpagt1 (130418775).
2) N-Acetyl-D-glucosaminyldiphosphodolichol => N,N'-Chitobiosyldiphosphodolichol. UDP-N-acetyl-D-glucosamine + N-Acetyl-D-glucosaminyldiphosphodolichol <=> UDP + N,N'-Chitobiosyldiphosphodolichol (R05970, EC 2.4.1.141). Catalysed by beta-1,4-N-acetylglucosaminyltransferase: alg13 (130407588), zgc:92907 (130437775); beta-1,4-N-acetylglucosaminyltransferase: alg14 (130413297).
3) N,N'-Chitobiosyldiphosphodolichol => (GlcNAc)2 (Man)1 (PP-Dol)1. GDP-D-mannose + N,N'-Chitobiosyldiphosphodolichol <=> GDP + G00003 (R05972, EC 2.4.1.142). Catalysed by beta-1,4-mannosyltransferase: alg1 (130426458).
4) (GlcNAc)2 (Man)1 (PP-Dol)1 => (GlcNAc)2 (Man)2 (PP-Dol)1. GDP-D-mannose + G00003 <=> GDP + G00004 (R05973, EC 2.4.1.132). Catalysed by alpha-1,3/alpha-1,6-mannosyltransferase: alg2 (130432292).
5) (GlcNAc)2 (Man)2 (PP-Dol)1 => (GlcNAc)2 (Man)3 (PP-Dol)1. GDP-D-mannose + G00004 <=> GDP + G00005 (R06238, EC 2.4.1.257). Catalysed by alpha-1,3/alpha-1,6-mannosyltransferase: alg2.
6) (GlcNAc)2 (Man)3 (PP-Dol)1 => (GlcNAc)2 (Man)4 (PP-Dol)1. G00005 + GDP-D-mannose <=> G10526 + GDP (R06127, EC 2.4.1.131). Catalysed by alpha-1,2-mannosyltransferase: alg11 (130434161).
7) (GlcNAc)2 (Man)4 (PP-Dol)1 => (GlcNAc)2 (Man)5 (PP-Dol)1. G10526 + GDP-D-mannose <=> G00006 + GDP (R06128, EC 2.4.1.131). Catalysed by alpha-1,2-mannosyltransferase: alg11.
8) (GlcNAc)2 (Man)5 (PP-Dol)1 => (GlcNAc)2 (Man)6 (PP-Dol)1. Dolichyl phosphate D-mannose + G00006 <=> Dolichyl phosphate + G10595 (R06258, EC 2.4.1.258). Catalysed by alpha-1,3-mannosyltransferase: alg3 (130418504).
9) (GlcNAc)2 (Man)6 (PP-Dol)1 => (GlcNAc)2 (Man)7 (PP-Dol)1. Dolichyl phosphate D-mannose + G10595 <=> Dolichyl phosphate + G10596 (R06259, EC 2.4.1.259). Catalysed by alpha-1,2-mannosyltransferase: alg9 (130420100).
10) (GlcNAc)2 (Man)7 (PP-Dol)1 => (GlcNAc)2 (Man)8 (PP-Dol)1. Dolichyl phosphate D-mannose + G10596 <=> Dolichyl phosphate + G10597 (R06260, EC 2.4.1.260). Catalysed by alpha-1,6-mannosyltransferase: alg12 (130420275).
11) (GlcNAc)2 (Man)8 (PP-Dol)1 => (GlcNAc)2 (Man)9 (PP-Dol)1. Dolichyl phosphate D-mannose + G10597 <=> Dolichyl phosphate + G00007 (R06261, EC 2.4.1.261). Catalysed by alpha-1,2-mannosyltransferase: alg9.
12) From the substrate of step 1: Dolichyl phosphate => Dolichyl beta-D-glucosyl phosphate. UDP-glucose + Dolichyl phosphate <=> UDP + Dolichyl beta-D-glucosyl phosphate (R01005, EC 2.4.1.117). Catalysed by dolichyl-phosphate beta-glucosyltransferase: alg5 (130411514).
13) Dolichyl beta-D-glucosyl phosphate + (GlcNAc)2 (Man)9 (PP-Dol)1 => (Glc)1 (GlcNAc)2 (Man)9 (PP-Dol)1. Dolichyl D-glucosyl phosphate + G00007 <=> Dolichyl phosphate + G10598 (R06262, EC 2.4.1.267). Catalysed by alpha-1,3-glucosyltransferase: alg6 (130424558).
14) (Glc)1 (GlcNAc)2 (Man)9 (PP-Dol)1 => (Glc)2 (GlcNAc)2 (Man)9 (PP-Dol)1. Dolichyl D-glucosyl phosphate + G10598 <=> Dolichyl phosphate + G10599 (R06263, EC 2.4.1.265). Catalysed by alpha-1,3-glucosyltransferase: alg8 (130408368).
15) (Glc)2 (GlcNAc)2 (Man)9 (PP-Dol)1 => (Glc)3 (GlcNAc)2 (Man)9 (PP-Dol)1. Dolichyl D-glucosyl phosphate + G10599 <=> Dolichyl phosphate + G00008 (R06264, EC 2.4.1.256). Catalysed by alpha-1,2-glucosyltransferase: alg10 (130420923).

N-glycan biosynthesis, complex type (module M00075, complete in this genome)
1) (GlcNAc)3 (Man)5 (Asn)1 => (GlcNAc)3 (Man)3 (Asn)1. G00013 + 2 H2O <=> G00014 + 2 alpha-D-Mannose (R05984, EC 3.2.1.114). Catalysed by alpha-mannosidase II: man2a2 (130414186), man2a1 (130418969).
2) (GlcNAc)3 (Man)3 (Asn)1 => (GlcNAc)4 (Man)3 (Asn)1. UDP-N-acetyl-D-glucosamine + G00014 <=> UDP + G00015 (R05985, EC 2.4.1.143). Catalysed by alpha-1,6-mannosyl-glycoprotein beta-1,2-N-acetylglucosaminyltransferase: mgat2 (130434794), si:ch73-91k6.2 (130434878).
3) (GlcNAc)4 (Man)3 (Asn)1 => (GlcNAc)5 (Man)3 (Asn)1. UDP-N-acetyl-D-glucosamine + G00015 <=> UDP + G00019 (R05986, EC 2.4.1.144). Catalysed by beta-1,4-mannosyl-glycoprotein beta-1,4-N-acetylglucosaminyltransferase: mgat3b (130424496), mgat3a (130426574), 130426576.
4) From the product of step 2: (GlcNAc)4 (Man)3 (Asn)1 => (GlcNAc)5 (Man)3 (Asn)1. UDP-N-acetyl-D-glucosamine + G00015 <=> UDP + G00020 (R05987, EC 2.4.1.145). Catalysed by alpha-1,3-mannosylglycoprotein beta-1,4-N-acetylglucosaminyltransferase A/B: mgat4a (130427499), mgat4b (130437791), zgc:154054 (130438387).
5) (GlcNAc)5 (Man)3 (Asn)1 => (GlcNAc)6 (Man)3 (Asn)1. UDP-N-acetyl-D-glucosamine + G00020 <=> UDP + G00021 (R05991, EC 2.4.1.155). Catalysed by alpha-1,3(6)-mannosylglycoprotein beta-1,6-N-acetyl-glucosaminyltransferase: mgat5 (130429627); mannosyl alpha-1,6-glycoprotein beta-1,6-N-acetyl-glucosaminyltransferase, isozyme B: mgat5b (130426821).
6) (GlcNAc)6 (Man)3 (Asn)1 => (GlcNAc)7 (Man)3 (Asn)1. UDP-N-acetyl-D-glucosamine + G00021 <=> UDP + G00022 (R05992, EC 2.4.1.201). Catalysed by alpha-1,3-mannosylglycoprotein beta-1,4-N-acetylglucosaminyltransferase C: zgc:101663 (130409295), mgat4c (130435158).
7) From the product of step 2: (GlcNAc)4 (Man)3 (Asn)1 => Core fucose. GDP-L-fucose + G00015 <=> GDP + Core fucose (R05988, EC 2.4.1.68). Catalysed by glycoprotein 6-alpha-L-fucosyltransferase: fut8b (130434495), fut8a (130437173).
8) Core fucose => (Gal)2 (GlcNAc)4 (LFuc)1 (Man)3 (Asn)1. 2 UDP-D-galactose + Core fucose <=> 2 UDP + G00017 (R05989, EC 2.4.1.38). Catalysed by beta-1,4-galactosyltransferase 1: b4galt1 (130407450), b4galt1l (130437806); beta-1,4-galactosyltransferase 2: b4galt2 (130417798); beta-1,4-galactosyltransferase 3: b4galt3 (130408966), si:dkey-199f5.8 (130432940).
9) (Gal)2 (GlcNAc)4 (LFuc)1 (Man)3 (Asn)1 => DS 3. 2 CMP-N-acetylneuraminate + G00017 <=> 2 CMP + DS 3 (R05990, EC 2.4.3.1). Catalysed by beta-galactoside alpha-2,6-sialyltransferase (sialyltransferase 1): st6gal1 (130407443).

N-glycan precursor trimming (module M00073, complete in this genome)
1) (Glc)3 (GlcNAc)2 (Man)9 (Asn)1 => (Glc)2 (GlcNAc)2 (Man)9 (Asn)1. H2O + G00009 <=> beta-D-Glucose + G00171 (R05979, EC 3.2.1.106). Catalysed by mannosyl-oligosaccharide glucosidase: mogs (130412194).
2) (Glc)2 (GlcNAc)2 (Man)9 (Asn)1 => (Glc)1 (GlcNAc)2 (Man)9 (Asn)1. H2O + G00171 <=> D-Glucose + G00010 (R05980, EC 3.2.1.207). Catalysed by mannosyl-oligosaccharide alpha-1,3-glucosidase: ganaba (130419410), ganabb (130438257).
3) (Glc)1 (GlcNAc)2 (Man)9 (Asn)1 => (GlcNAc)2 (Man)9 (Asn)1. H2O + G00010 <=> D-Glucose + G00011 (R05981, EC 3.2.1.207). Catalysed by mannosyl-oligosaccharide alpha-1,3-glucosidase: ganaba, ganabb.
4) (GlcNAc)2 (Man)9 (Asn)1 => (GlcNAc)2 (Man)8 (Asn)1. H2O + G00011 <=> D-Mannose + G10694 (R06722, EC 3.2.1.209). Catalysed by endoplasmic reticulum Man9GlcNAc2 1,2-alpha-mannosidase: man1b1a (130408484), man1b1b (130419197).
5) (GlcNAc)2 (Man)8 (Asn)1 => (GlcNAc)2 (Man)5 (Asn)1. G10694 + 3 H2O <=> G00012 + 3 D-Mannose (R12479, EC 3.2.1.113). Catalysed by mannosyl-oligosaccharide alpha-1,2-mannosidase: man1a2 (130427244), 130432760, man1a1 (130434333).

Further reactions
  (Glc)3 (GlcNAc)2 (Man)9 (PP-Dol)1 + Protein asparagine => Dolichyl diphosphate + (Glc)3 (GlcNAc)2 (Man)9 (Asn)1. Protein asparagine + G00008 <=> Dolichyl diphosphate + G00009 (R05976, EC 2.4.99.18). Catalysed by dolichyl-diphosphooligosaccharide---protein glycosyltransferase subunit 4: ost4 (130421188); dolichyl-diphosphooligosaccharide---protein glycosyltransferase: stt3a (130412106), stt3b (130432749); dolichyl-diphosphooligosaccharide---protein glycosyltransferase subunit 1 (ribophorin I): rpn1 (130410668); dolichyl-diphosphooligosaccharide---protein glycosyltransferase subunit 2 (ribophorin II): rpn2 (130410468); dolichyl-diphosphooligosaccharide---protein glycosyltransferase subunit DAD1/OST2: dad1 (130417851); dolichyl-diphosphooligosaccharide---protein glycosyltransferase subunit DDOST/WBP1: ddost (130409291); dolichyl-diphosphooligosaccharide---protein glycosyltransferase subunit MAGT1/TUSC3: 130407704, 130408909, magt1 (130438374); oligosaccharyltransferase complex subunit OSTC: ostc (130418316); transmembrane protein 258: tmem258 (130413994); dolichyl-diphosphooligosaccharide--protein glycosyltransferase subunit KCP2: krtcap2 (130432960).
  Dolichol => Dolichyl phosphate. CTP + Dolichol <=> CDP + Dolichyl phosphate (R01018, EC 2.7.1.108). Catalysed by dolichol kinase: dolk (130407911).
  GDP-mannose + Dolichyl phosphate => Dolichyl phosphate D-mannose. GDP-mannose + Dolichyl phosphate <=> GDP + Dolichyl phosphate D-mannose (R01009, EC 2.4.1.83). Catalysed by dolichol-phosphate mannosyltransferase: dpm1 (130409352); dolichol phosphate-mannose biosynthesis regulatory protein: dpm2 (130419130); dolichol-phosphate mannosyltransferase subunit 3: dpm3 (130415660).
  (GlcNAc)2 (Man)5 (Asn)1 => (GlcNAc)3 (Man)5 (Asn)1. UDP-N-acetyl-D-glucosamine + G00012 <=> UDP + G00013 (R05983, EC 2.4.1.101). Catalysed by alpha-1,3-mannosyl-glycoprotein beta-1,2-N-acetylglucosaminyltransferase: mgat1b (130415952), mgat1a (130428623).
  Dolichyl diphosphate => Dolichyl phosphate. Dolichyl diphosphate + H2O <=> Dolichyl phosphate + Orthophosphate (R01004, EC 3.6.1.43). Catalysed by dolichyldiphosphatase: dolpp1 (130408475).
  Polyprenol => Dolichol. Dolichol + NADP+ <=> Polyprenol + NADPH + H+ (R12299, EC 1.3.1.94). Catalysed by 3-oxo-5-alpha-steroid 4-dehydrogenase 3 / polyprenol reductase: srd5a3 (130434542).
  Polyprenol => ditrans,polycis-Polyprenal. Polyprenol + NAD+ <=> ditrans,polycis-Polyprenal + NADH + H+ (R13402, EC 1.1.1.441). Catalysed by polyprenol dehydrogenase [NAD(P)H]: dhrsx (130410687), 130427296.
  ditrans,polycis-Polyprenal => Dolichal. Dolichal + NADP+ <=> ditrans,polycis-Polyprenal + NADPH + H+ (R13444, EC 1.3.1.94). Catalysed by 3-oxo-5-alpha-steroid 4-dehydrogenase 3 / polyprenol reductase: srd5a3.
  Dolichal => Dolichol. Dolichol + NADP+ <=> Dolichal + NADPH + H+ (R13403, EC 1.1.1.441). Catalysed by polyprenol dehydrogenase [NAD(P)H]: dhrsx, 130427296.

Interactions and regulation (reference wiring, genes placed by orthology)
  Key: -> activation, -| inhibition, => induced expression, =| repressed expression, --- binding, -+- dissociation, ..> indirect effect, -/- lost interaction, ... state change.
  man1b1a/man1b1b is linked to man1a2/man1a1/130432760 [MAN1A_C] (relation type not given)
  man1a2/man1a1/130432760 [MAN1A_C] is linked to mgat1b/mgat1a (relation type not given)

Other genes on the map
  st6gal2b (130424685): beta-galactoside alpha-2,6-sialyltransferase (sialyltransferase 2) [K00779; EC 2.4.3.1]
  st6gal2a (130427245): beta-galactoside alpha-2,6-sialyltransferase (sialyltransferase 2) [K00779; EC 2.4.3.1]

Modules complete in this genome
  N-glycan precursor biosynthesis (M00055)
  N-glycosylation by oligosaccharyltransferase (M00072)
  N-glycan precursor trimming (M00073)
  N-glycan biosynthesis, complex type (M00075)
